Organism: Paenibacillus yonginensis. Proteins placed by automatic annotation (unreviewed entries).

Other members. Genes: AWM70_04100 (A0A1B1MXE8), AWM70_16140 (A0A1B1N3C9), AWM70_21475 (A0A1B1N7K8)

Pathway: ppGpp biosynthesis (purine metabolism) in Paenibacillus yonginensis.
